A KEGG organism pathway
Organism: Formosa bonchosmolovskayae (Prokaryotes > Bacteria > Bacteroidota > Formosa)
Projected from a reference pathway through KEGG orthologs, so not all of it need apply to this organism.
Only part of this genome's gene assignments is listed here.

Genes:
rho (ACKC83_01555): transcription termination factor Rho [K03628]
groL (ACKC83_02470): chaperonin GroEL [K04077; EC 5.6.1.7]

Name of this pathway: RNA degradation - Formosa bonchosmolovskayae
KEGG pathway fbh03018
Class: Genetic Information Processing > Folding, sorting and degradation

The correct processing, quality control and turnover of cellular RNA molecules are critical to many aspects in the expression of genetic information. In eukaryotes, two major pathways of mRNA decay exist and both pathways are initiated by poly(A) shortening of the mRNA. In the 5' to 3' pathway, this is followed by decapping which then permits the 5' to 3' exonucleolytic degradation of transcripts. In the 3' to 5' pathway, the exosome, a large multisubunit complex, plays a key role. The exosome exists in archaeal cells, too. In bacteria, endoribonuclease E, a key enzyme involved in RNA decay and processing, organizes a protein complex called degradosome. RNase E or R interacts with the phosphate-dependent exoribonuclease polynucleotide phosphorylase, DEAD-box helicases, and additional factors in the RNA-degrading complex.
